Quinolate metabolism in Anseranas semipalmata

Class: Secondary metabolite metabolism. Proteins placed by automatic annotation (unreviewed entries).

Member: aminocarboxymuconate-semialdehyde decarboxylase (EC 4.1.1.45). Genes: Acmsd (ANSSEM_R08147, A0A7K9VJK3)
  (2Z,4Z)-2-amino-3-carboxymuconate 6-semialdehyde + H(+) = 2-aminomuconate 6-semialdehyde + CO2 [RHEA:16557]
